Exercise-induced circadian regulation
Organism: Gallus gallus. WikiPathways WP410.
This pathway was inferred from Homo sapiens pathway WP410.gpml (WP410_r141645) with a 91.0% conversion rate.
Classified as: cell of skeletal muscle; regulatory pathway

Human genes regulated in the diurnal comparison with orthologues that display circadian regulation in mouse heart and liver (Panda 2002, Storch 2002), and SCN (Panda 2002). The 608 significantly regulated (P < 0.05) hSkM genes identified in the diurnal comparison (0800 h and 2000 h) were subjected to an additional statistical filter of absolute fold change > 20% (n = 239) and linked to mouse circadianally regulated orthologues. This pathway represents the resultant 44 putative hSkM circadianally regulated genes; L, promoter for the light-responsive element; E, E-box (Clock/Bmal1 promoter). Orthologue information is denoted to the left of the gene boxes: mHrts and mLvrs, mouse orthologue was circadianally regulated as described  (Storch 2002) in mouse heart or liver, respectively; mLvrp and mSCNp, mouse orthologue was diurnally regulated as described (Panda 2002) in mouse liver or SCN, respectively.
Based on Zambon et al, Genome Biol. 2003;4(10):R61.

Proteins on this pathway have targeted assays available via the CPTAC Assay Portal

How the pathway is wired (the order is not curated; it follows the arrows of the diagram):
1. CRY1 [nucleus] -> CRY1
2. CRY2 [nucleus] -> CRY2
3. CRY2:CRY1:PER2:PER1 complex -| (CLOCK, ARNTL)
4. E-Box [nucleus] drives transcription or translation of PER1 [nucleus]
5. PER1 [nucleus] -> PER1
6. E-Box [nucleus] drives transcription or translation of PER2 [nucleus]
7. PER2 [nucleus] -> PER2

Also drawn, without a connecting line: HERPUD1; UCP3; PPP2CB; GSTM3; ERC2; UGP2; PSMA4; AZIN1; CLDN5; SUMO1; PIGF; PPP1R3C; TUBB3; GFRA1; DMA; TAB2; HSPA8; QKI; DNAJA1; SUMO3; BTG1; GSTP1; EIF4G2; NCKAP1; TOB1; VAPA; MYF6 [nucleus]; G0S2; STBD1; CEBPB [nucleus]; DAZAP2; NR1D2 [nucleus]; IDI1; RBPMS [nucleus]; KLF9 [nucleus]; HIST1H2BN [nucleus]; ETV6 [nucleus]; PURA [nucleus]; NCOA4 [nucleus]; SF3A3 [nucleus]; CBX3 [nucleus]; ZFR [nucleus]

Members (45): ZFR, NCKAP1, CLDN5, CRY1, DMA, STBD1, PPP2CB, GFRA1, CEBPB, HERPUD1, HSPA8, ERC2, QKI, TUBB3, VAPA, TOB1, DAZAP2, MYF6, IDI1, KLF9, CRY2, BTG1, GSTM3, PPP1R3C, NCOA4, CLOCK, SUMO1, RBPMS, PURA, PIGF, NR1D2, PSMA4, ARNTL, UGP2, SUMO3, TAB2, SF3A3, EIF4G2, DNAJA1, PER2, UCP3, CBX3, G0S2, ETV6, AZIN1

Diagram labels: Protein modification; Metabolism; mHrts Lvrsp; mHrts; mLvrp mSCNp; mLvrs; Structural / cytoskeleton; mHrts mLvrs,p; mSCNp; mLvrs,p; Signaling; Chaperone; mHrts mLvrs; mHrts mLvrs, mSCNp; mLvrp; Other; Cell Cycle; Nucleus; mLvrs,p SCNp; Transcription; mHrts mLvrp; DNA/RNA binding; mHrts mLvrs,p mSCNp
Notes on components:
- QKI: 95096 at (mouse)
References:
- Zambon AC et al. (2003) Time- and exercise-dependent gene regulation in human skeletal muscle. Genome Biol. PMID 14519196
- Storch KF et al. (2002) Extensive and divergent circadian gene expression in liver and heart. Nature. PMID 11967526
- Panda S et al. (2002) Coordinated transcription of key pathways in the mouse by the circadian clock. Cell. PMID 12015981